MapMan bin: Protein translocation > chloroplast > inner envelope TIC translocation system > co-chaperone (Tic40)
Species: Oryza sativa Kitaake
Database: MapMan bin assignment (PLAZA 5.0)
Identifier: 23.1.3.3
Parent bin: Protein translocation > chloroplast > inner envelope TIC translocation system

Genes assigned to this bin (1):
- OsKitaake04g139100
